D-ribose degradation in Microdochium bolleyi

Class: Carbohydrate metabolism. Proteins placed by automatic annotation (unreviewed entries).

Sub-pathway: D-ribose 5-phosphate from beta-D-ribopyranose
Step 2 of 2: ribokinase (EC 2.7.1.15). Genes: Micbo1qcDRAFT_165356 (A0A136IWL3)
  D-ribose + ATP = D-ribose 5-phosphate + ADP + H(+) [RHEA:13697]
